Heme O biosynthesis in Amycolatopsis alkalitolerans

Class: Porphyrin-containing compound metabolism. Proteins placed by automatic annotation (unreviewed entries).

Sub-pathway: heme O from protoheme
Step 1 of 1: heme o synthase (EC 2.5.1.141). Genes: ctaB (FG385_23170, A0A5C4LWG1)
  heme b + (2E,6E)-farnesyl diphosphate + H2O = Fe(II)-heme o + diphosphate [RHEA:28070]
